# Protein export - Fusobacterium watanabei
KEGG pathway fwt03060
Organism: Fusobacterium watanabei (Prokaryotes > Bacteria > Fusobacteriota > Fusobacterium)
Projected from a reference pathway through KEGG orthologs, so not all of it need apply to this organism.
Only part of this genome's gene assignments is listed here.
Class: Genetic Information Processing > Folding, sorting and degradation

[Genes]
Bacteria_small_SRP (CCUG74246_00515): signal recognition particle 4.5S RNA [K01983]
secE (CCUG74246_02095): preprotein translocase subunit SecE [K03073]
secF (CCUG74246_06475): preprotein translocase subunit SecF [K03074]
secG (CCUG74246_08230): preprotein translocase subunit SecG [K03075]
secY (CCUG74246_01210): preprotein translocase subunit SecY [K03076]
lspA (CCUG74246_02680): signal peptidase II [K03101; EC 3.4.23.36]
ffh (CCUG74246_00100): signal recognition particle subunit SRP54 [K03106; EC 3.6.5.4]
ftsY (CCUG74246_08745): fused signal recognition particle receptor [K03110]
yajC (CCUG74246_05030): preprotein translocase subunit YajC [K03210]
yidC (CCUG74246_02440): YidC/Oxa1 family membrane protein insertase [K03217]
